MapMan bin: RNA processing > organelle machinery > RNA modification > tRNA modification
Species: Lotus japonicus
Database: MapMan bin assignment (PLAZA 5.0)
Identifier: 16.11.3.1
Parent bin: RNA processing > organelle machinery > RNA modification
Child terms with annotated genes: RNA processing > organelle machinery > RNA modification > tRNA modification > MnmA pathway (1); RNA processing > organelle machinery > RNA modification > tRNA modification > GTPase (TrmE) (1)

RNA processing > organelle machinery > RNA modification > tRNA modification > MnmA pathway (1):
- Lj3g0006923

RNA processing > organelle machinery > RNA modification > tRNA modification > GTPase (TrmE) (1):
Lj1g0017290
